23S rRNA modification in Gemmobacter aquarius HYN0069

Genome GCF_003060865.1 (Alphaproteobacteria); 7 of 12 orthologous groups present.

- RlmE, 23S rRNA U2552 (ribose-2'-O)-methylase RlmE/FtsJ (COG0293; EC 2.1.1.166): HYN69_RS08730 (WP_108435400.1, 246 aa)
- RlmF, 23S rRNA A1618 N6-methylase RlmF (COG3129; EC 2.1.1.181): HYN69_RS07565 (WP_230426524.1, 296 aa)
- RlmH, 23S rRNA pseudoU1915 N3-methylase RlmH (COG1576; EC 2.1.1.177): HYN69_RS01030 (WP_108434103.1, 156 aa)
- RlmJ, 23S rRNA A2030 N6-methylase RlmJ (COG2961; EC 2.1.1.266): HYN69_RS03840 (WP_108434573.1, 258 aa)
- RlmK, 23S rRNA G2069 N7-methylase RlmK or C1962 C5-methylase RlmI (COG1092; EC 2.1.1.264): HYN69_RS09265 (WP_108435494.1, 416 aa)
- RlmN, 23S rRNA A2503 and tRNA A37 adenine C2-methylase RlmN (COG0820; EC 2.1.1.192): HYN69_RS00895 (WP_108434079.1, 392 aa)
- RluA, 23S rRNA- or tRNA-specific pseudouridine synthase RluA (COG0564; EC 5.4.99.28;EC 5.4.99.29): HYN69_RS02100 (WP_108434289.1, 348 aa), HYN69_RS04015 (WP_108434607.1, 352 aa), HYN69_RS16335 (WP_108436682.1, 215 aa)
Not found in this genome: RlmL (COG0116), RlmM (COG2933), RlhA (COG0826), MrnC (COG1939), YhaM (COG3481)
